RNA processing > ribonuclease activities > protein-only ribonuclease (RNase P)
Magnolia biondii, MapMan bin assignment (PLAZA 5.0)

Identifier: 16.6.2
Parent bin: RNA processing > ribonuclease activities

Genes assigned to this bin (4):
- MBI04_g19176_MAGBIO
- MBI06_g12025_MAGBIO
- MBI06_g32180_MAGBIO
- MBI06_g43280_MAGBIO
